# Cell wall organisation > cutin and suberin > alkyl-hydrocinnamate biosynthesis > feruroyl-coenzyme A transferase

Organism: Anthoceros agrestis
Source: MapMan bin assignment (PLAZA 5.0)

Genes assigned to this bin (1):
- AagrBONN_evm.TU.Sc2ySwM_344.4211

Identifier: 21.9.2.1
Parent bin: Cell wall organisation > cutin and suberin > alkyl-hydrocinnamate biosynthesis
